Organism: Schistosoma japonicum. Proteins placed by automatic annotation (unreviewed entries).

Other members. Genes: EWB00_003072 (A0A4Z2D9Y6)

Pathway: nitrogen metabolism (energy metabolism) in Schistosoma japonicum.
